allantoin degradation to glyoxylate II

Organism: Nelumbo nucifera
Source: SacredlotusCyc enzyme list, placed on PMN pathways by enzyme name (computationally predicted pathway/genome database)

Steps:
[allantoin degradation to ureidoglycolate II (ammonia producing)]
1. (S)-(+)-allantoin [out] + H+ [out] => (S)-(+)-allantoin [in] + H+ [in] (TRANS-RXN0-444; location: inner membrane (sensu Gram-negative Bacteria))
   no enzyme is linked to this step in the database
2. (S)-(+)-allantoin + H2O => H+ + allantoate (EC 3.5.2.5; ALLANTOINASE-RXN)
   enzyme: allantoinase, encoded by LOC104587179
3. 2 H+ + allantoate + H2O => (S)-ureidoglycine + ammonium + CO2 (EC 3.5.3.9; ALLANTOATE-DEIMINASE-RXN)
   enzyme: allantoate amidohydrolase, encoded by LOC104599727
4. (S)-ureidoglycine + H2O => (S)-ureidoglycolate + ammonium (EC 3.5.3.26; URUR-RXN)
   enzyme: (S)-ureidoglycine aminohydrolase, encoded by LOC104606373
5. 2 H+ + H2O + (S)-ureidoglycolate => 2 ammonium + CO2 + glyoxylate (EC 3.5.1.116; UREIDOGLYCOLATE-HYDROLASE-RXN)
   enzyme: ureidoglycolate amidohydrolase, encoded by LOC104612407

Genes (4): LOC104587179, LOC104599727, LOC104606373, LOC104612407

Identifier: PWY-5692
Pathway class: Allantoin Degradation
Sub-pathways: allantoin degradation to ureidoglycolate II (ammonia producing)
Evidence in the reference record: experimental
References: PMID 10860551

Summary (from the reference record of this pathway):
As part of the allantoin degradation pathway, allantoate can be converted to S-ureidoglycolate in two routes. In one route (EC 3.5.3.4) the nitrogen is liberated as urea and in the other (EC 3.5.3.9) it is liberated as ammonia (the later route is performed in two steps, via the intermediate a (-)-ureidoglycine). In addition, there are two possible routes from S-ureidoglycolate to glyoxylate: In one route (EC 4.3.2.3) nitrogen is liberated as urea, and the other (EC 3.5.3.19) it is liberated as ammonia. There has been an ongoing debate which of these routes is used by the soy bean plant Glycine max. Early reports found that different cultivars were utilizing different routes [PMID 16664492, 16664133, 16665292, 16666035, 10944160]. Specifically, [PMID 16666035] reported that this plant is the first organism in which the whole pathway proceeds without production of urea, and this pathway is described here. It should be noted that a later study questioned this statement, suggesting that the previous investigations may have been misled by side effects of the enzyme inhibitor used. That study proposed that both cultivars are utilizing the same degradation pathway, in which the route from allantoate to S-ureidoglycolate involves the production of ammonia, while the conversion of S-ureidoglycolate to glyoxylate was carried out by EC 4.3.2.3, resulting in production of urea [PMID 15020640] (see allantoin degradation to glyoxylate III).
